L-valine biosynthesis in Clostridium gasigenes

Class: Amino-acid biosynthesis. Proteins placed by automatic annotation (unreviewed entries).

Sub-pathway: L-valine from pyruvate
Step 1 of 4: acetolactate synthase (EC 2.2.1.6). Genes: SAMN04488529_105128 (A0A1H0SMN3), SAMN04488529_105122 (A0A1H0SMY0)
  2 pyruvate + H(+) = (2S)-2-acetolactate + CO2 [RHEA:25249]
Step 2 of 4: ketol-acid reductoisomerase (NADP(+)) (EC 1.1.1.86); ketol-acid reductoisomerase [NAD(P)(+)] (EC 1.1.1.383). Genes: ilvC (SAMN04488529_105129, A0A1H0SPD6)
  (2R)-2,3-dihydroxy-3-methylbutanoate + NADP(+) = (2S)-2-acetolactate + NADPH + H(+) [RHEA:22068]
  (2R,3R)-2,3-dihydroxy-3-methylpentanoate + NADP(+) = (S)-2-ethyl-2-hydroxy-3-oxobutanoate + NADPH + H(+) [RHEA:13493]
Step 3 of 4: dihydroxy-acid dehydratase (EC 4.2.1.9). Genes: ilvD (SAMN04488529_105127, A0A1H0SP79)
  (2R,3R)-2,3-dihydroxy-3-methylpentanoate = (S)-3-methyl-2-oxopentanoate + H2O [RHEA:27694]
  (2R)-2,3-dihydroxy-3-methylbutanoate = 3-methyl-2-oxobutanoate + H2O [RHEA:24809]
Step 4 of 4: branched-chain-amino-acid transaminase (EC 2.6.1.42). Genes: SAMN04488529_11566 (A0A1H0VBX7)
  L-leucine + 2-oxoglutarate = 4-methyl-2-oxopentanoate + L-glutamate [RHEA:18321]
  L-valine + 2-oxoglutarate = 3-methyl-2-oxobutanoate + L-glutamate [RHEA:24813]
  L-isoleucine + 2-oxoglutarate = (S)-3-methyl-2-oxopentanoate + L-glutamate [RHEA:24801]
